5-phospho-alpha-D-ribose 1-diphosphate biosynthesis in Amedibacillus dolichus

Class: Metabolic intermediate biosynthesis. Proteins placed by automatic annotation (unreviewed entries).

Sub-pathway: 5-phospho-alpha-D-ribose 1-diphosphate from D-ribose 5-phosphate (route I)
Step 1 of 1: ribose-phosphate diphosphokinase (EC 2.7.6.1). Genes: prs (DWZ83_10010, A0A415P011)
  D-ribose 5-phosphate + ATP = 5-phospho-alpha-D-ribose 1-diphosphate + AMP + H(+) [RHEA:15609]

Not placed at a step:
Member: phosphopentomutase (EC 5.4.2.7). Genes: deoB (DWZ83_04995, A0A415PH65)
  alpha-D-ribose 1-phosphate = D-ribose 5-phosphate [RHEA:18793]
  2-deoxy-alpha-D-ribose 1-phosphate = 2-deoxy-D-ribose 5-phosphate [RHEA:27658]
